Organism: Lynx pardinus. Proteins placed by automatic annotation (unreviewed entries).

Sub-pathway: glutaryl-CoA from L-lysine
Step 1 of 6: saccharopine dehydrogenase (NADP(+), L-lysine-forming) (EC 1.5.1.8); saccharopine dehydrogenase (NAD(+), L-glutamate-forming) (EC 1.5.1.9). Genes: LYPA_23C009029 (A0A485MBT5)
  L-saccharopine + NADP(+) + H2O = L-lysine + 2-oxoglutarate + NADPH + H(+) [RHEA:19373]
  L-saccharopine + NAD(+) + H2O = (S)-2-amino-6-oxohexanoate + L-glutamate + NADH + H(+) [RHEA:24520]
Step 6 of 6: dihydrolipoyllysine-residue succinyltransferase (EC 2.3.1.61). Genes: LYPA_23C021091 (A0A485MKV5)
  N(6)-[(R)-dihydrolipoyl]-L-lysyl-[protein] + succinyl-CoA = N(6)-[(R)-S(8)-succinyldihydrolipoyl]-L-lysyl-[protein] + CoA [RHEA:15213]

Not placed at a step:
Other members. Genes: LYPA_23C009029 (A0A485MEF9)

Pathway: L-lysine degradation via saccharopine pathway (amino-acid degradation) in Lynx pardinus.
